Glycerophospholipid metabolism in Longibaculum muris

Class: Membrane lipid metabolism. Proteins placed by automatic annotation (unreviewed entries).

Member: glycerol-3-phosphate dehydrogenase [NAD(P)(+)] (EC 1.1.1.94); glycerol-3-phosphate dehydrogenase (NAD(+)) (EC 1.1.1.8). Genes: gpsA (EDD60_12460, A0A4V2W3S4)
  sn-glycerol 3-phosphate + NAD(+) = dihydroxyacetone phosphate + NADH + H(+) [RHEA:11092]
  sn-glycerol 3-phosphate + NADP(+) = dihydroxyacetone phosphate + NADPH + H(+) [RHEA:11096]
